Purine metabolism - Bradyrhizobium septentrionale
KEGG pathway bsep00230
Organism: Bradyrhizobium septentrionale (Prokaryotes > Bacteria > Alphaproteobacteria > Bradyrhizobium)
Genes are placed on KEGG's reference pathway by orthology. The organism may not use every step.
Class: Metabolism > Nucleotide metabolism

De novo purine biosynthesis, PRPP + glutamine => IMP (module M00048, complete in this genome)
1. 5-Phospho-alpha-D-ribose 1-diphosphate + L-Glutamine => 5-Phosphoribosylamine. 5-Phosphoribosylamine + Diphosphate + L-Glutamate <=> L-Glutamine + 5-Phospho-alpha-D-ribose 1-diphosphate + H2O (R01072, EC 2.4.2.14). Catalysed by amidophosphoribosyltransferase: purF (HAP48_0035875).
2. 5-Phosphoribosylamine => 5'-Phosphoribosylglycinamide. ATP + 5-Phosphoribosylamine + Glycine <=> ADP + Orthophosphate + 5'-Phosphoribosylglycinamide (R04144, EC 6.3.4.13). Catalysed by phosphoribosylamine---glycine ligase: purD (HAP48_0022185).
3. 5'-Phosphoribosylglycinamide => 5'-Phosphoribosyl-N-formylglycinamide. 10-Formyltetrahydrofolate + 5'-Phosphoribosylglycinamide <=> Tetrahydrofolate + 5'-Phosphoribosyl-N-formylglycinamide (R04325, EC 2.1.2.2). Catalysed by phosphoribosylglycinamide formyltransferase 1: purN (HAP48_0036140).
4. 5'-Phosphoribosyl-N-formylglycinamide => 2-(Formamido)-N1-(5'-phosphoribosyl)acetamidine. ATP + 5'-Phosphoribosyl-N-formylglycinamide + L-Glutamine + H2O <=> ADP + Orthophosphate + 2-(Formamido)-N1-(5'-phosphoribosyl)acetamidine + L-Glutamate (R04463, EC 6.3.5.3). Catalysed by phosphoribosylformylglycinamidine synthase subunit PurS: purS (HAP48_0046290); phosphoribosylformylglycinamidine synthase subunit PurQ / glutaminase: purQ (HAP48_0046280); phosphoribosylformylglycinamidine synthase subunit PurL: purL (HAP48_0046225).
5. 2-(Formamido)-N1-(5'-phosphoribosyl)acetamidine => Aminoimidazole ribotide. ATP + 2-(Formamido)-N1-(5'-phosphoribosyl)acetamidine <=> ADP + Orthophosphate + Aminoimidazole ribotide (R04208, EC 6.3.3.1). Catalysed by phosphoribosylformylglycinamidine cyclo-ligase: purM (HAP48_0036135).
6. Aminoimidazole ribotide => 5-Carboxyamino-1-(5-phospho-D-ribosyl)imidazole. ATP + Aminoimidazole ribotide + HCO3- <=> ADP + Orthophosphate + 5-Carboxyamino-1-(5-phospho-D-ribosyl)imidazole (R07404, EC 6.3.4.18). Catalysed by 5-(carboxyamino)imidazole ribonucleotide synthase: HAP48_0009295.
7. 5-Carboxyamino-1-(5-phospho-D-ribosyl)imidazole <=> 1-(5-Phospho-D-ribosyl)-5-amino-4-imidazolecarboxylate (R07405, EC 5.4.99.18). Catalysed by 5-(carboxyamino)imidazole ribonucleotide mutase: purE (HAP48_0009290).
8. 1-(5-Phospho-D-ribosyl)-5-amino-4-imidazolecarboxylate <=> 1-(5'-Phosphoribosyl)-5-amino-4-(N-succinocarboxamide)-imidazole. ATP + 1-(5-Phospho-D-ribosyl)-5-amino-4-imidazolecarboxylate + L-Aspartate <=> ADP + Orthophosphate + 1-(5'-Phosphoribosyl)-5-amino-4-(N-succinocarboxamide)-imidazole (R04591, EC 6.3.2.6). Catalysed by phosphoribosylaminoimidazole-succinocarboxamide synthase: HAP48_0016455, HAP48_0046295.
9. 1-(5'-Phosphoribosyl)-5-amino-4-(N-succinocarboxamide)-imidazole <=> 1-(5'-Phosphoribosyl)-5-amino-4-imidazolecarboxamide. 1-(5'-Phosphoribosyl)-5-amino-4-(N-succinocarboxamide)-imidazole <=> Fumarate + 1-(5'-Phosphoribosyl)-5-amino-4-imidazolecarboxamide (R04559, EC 4.3.2.2). Catalysed by adenylosuccinate lyase: purB (HAP48_0046040).
10. 1-(5'-Phosphoribosyl)-5-amino-4-imidazolecarboxamide => 1-(5'-Phosphoribosyl)-5-formamido-4-imidazolecarboxamide. 10-Formyltetrahydrofolate + 1-(5'-Phosphoribosyl)-5-amino-4-imidazolecarboxamide <=> Tetrahydrofolate + 1-(5'-Phosphoribosyl)-5-formamido-4-imidazolecarboxamide (R04560, EC 2.1.2.3). Catalysed by phosphoribosylaminoimidazolecarboxamide formyltransferase / IMP cyclohydrolase: purH (HAP48_0014970).
11. 1-(5'-Phosphoribosyl)-5-formamido-4-imidazolecarboxamide <=> IMP. IMP + H2O <=> 1-(5'-Phosphoribosyl)-5-formamido-4-imidazolecarboxamide (R01127, EC 3.5.4.10). Catalysed by phosphoribosylaminoimidazolecarboxamide formyltransferase / IMP cyclohydrolase: purH.

Adenine ribonucleotide degradation, AMP => Urate (module M00958, complete in this genome)
1. AMP => IMP. Reaction R00181. No gene is listed for this step.
2. IMP => Inosine. IMP + H2O <=> Inosine + Orthophosphate (R01126, EC 3.1.3.5). Catalysed by 5'-nucleotidase: HAP48_0028980; 5'/3'-nucleotidase: surE (HAP48_0039100).
3. From the substrate of step 1: AMP => Adenosine. AMP + H2O <=> Adenosine + Orthophosphate (R00183, EC 3.1.3.5). Catalysed by 5'-nucleotidase: HAP48_0028980; 5'/3'-nucleotidase: surE.
4. Adenosine => Inosine. Adenosine + H2O <=> Inosine + Ammonia (R01560, EC 3.5.4.4). Catalysed by purine-nucleoside/S-methyl-5'-thioadenosine phosphorylase / adenosine deaminase: pgeF (HAP48_0022500).
5. Inosine <=> Hypoxanthine. Inosine + Orthophosphate <=> Hypoxanthine + alpha-D-Ribose 1-phosphate (R01863, EC 2.4.2.1). Catalysed by purine-nucleoside/S-methyl-5'-thioadenosine phosphorylase / adenosine deaminase: pgeF.
6. Hypoxanthine => Xanthine. Hypoxanthine + NAD+ + H2O <=> Xanthine + NADH + H+ (R01768, EC 1.17.1.4). Catalysed by xanthine dehydrogenase YagR molybdenum-binding subunit: HAP48_0026045; xanthine dehydrogenase YagS FAD-binding subunit: HAP48_0022745, HAP48_0026040; xanthine dehydrogenase YagT iron-sulfur-binding subunit: HAP48_0026035.
7. Xanthine => Urate. Xanthine + NAD+ + H2O <=> Urate + NADH + H+ (R02103, EC 1.17.1.4). Catalysed by xanthine dehydrogenase YagR molybdenum-binding subunit: HAP48_0026045; xanthine dehydrogenase YagS FAD-binding subunit: HAP48_0022745, HAP48_0026040; xanthine dehydrogenase YagT iron-sulfur-binding subunit: HAP48_0026035.

Guanine ribonucleotide biosynthesis, IMP => GDP,GTP (module M00050, complete in this genome)
1. IMP => Xanthosine 5'-phosphate. IMP + NAD+ + H2O <=> Xanthosine 5'-phosphate + NADH + H+ (R01130, EC 1.1.1.205). Catalysed by IMP dehydrogenase: guaB (HAP48_0035345).
2. Xanthosine 5'-phosphate => GMP. ATP + Xanthosine 5'-phosphate + Ammonia <=> AMP + Diphosphate + GMP (R01230, EC 6.3.5.2). Catalysed by GMP synthase (glutamine-hydrolysing): HAP48_0014765, guaA (HAP48_0035410). Alternatively: ATP + Xanthosine 5'-phosphate + L-Glutamine + H2O <=> AMP + Diphosphate + GMP + L-Glutamate (R01231, EC 6.3.5.2). Catalysed by GMP synthase (glutamine-hydrolysing): HAP48_0014765, guaA.
3. GMP <=> GDP. ATP + GMP <=> ADP + GDP (R00332, EC 2.7.4.8). Catalysed by guanylate kinase: gmk (HAP48_0036010).
4. GDP <=> GTP. ATP + GDP <=> ADP + GTP (R00330, EC 2.7.4.6). Catalysed by nucleoside-diphosphate kinase: ndk (HAP48_0036100).

Adenine ribonucleotide biosynthesis, IMP => ADP,ATP (module M00049, complete in this genome)
1. IMP => N6-(1,2-Dicarboxyethyl)-AMP. GTP + IMP + L-Aspartate <=> GDP + Orthophosphate + N6-(1,2-Dicarboxyethyl)-AMP (R01135, EC 6.3.4.4). Catalysed by adenylosuccinate synthase: HAP48_0008530.
2. N6-(1,2-Dicarboxyethyl)-AMP => AMP. N6-(1,2-Dicarboxyethyl)-AMP <=> Fumarate + AMP (R01083, EC 4.3.2.2). Catalysed by adenylosuccinate lyase: purB.
3. AMP <=> ADP. ATP + AMP <=> 2 ADP (R00127, EC 2.7.4.3). Catalysed by adenylate kinase: HAP48_0043830, HAP48_0048510.
4. ADP <=> ATP. ATP + NDP <=> ADP + Nucleoside triphosphate (R00331, EC 2.7.4.6). Catalysed by nucleoside-diphosphate kinase: ndk.

Deoxyribonucleotide biosynthesis, ADP/GDP/CDP/UDP => dATP/dGTP/dCTP/dUTP (module M00053, complete in this genome)
1. ADP => dADP. dADP + Thioredoxin disulfide + H2O <=> Thioredoxin + ADP (R02017, EC 1.17.4.1). Catalysed by ribonucleoside-diphosphate reductase alpha chain: HAP48_0004525, HAP48_0011020, HAP48_0024660, HAP48_0036660, HAP48_0038465; ribonucleoside-diphosphate reductase beta chain: HAP48_0004530, HAP48_0011025, HAP48_0024665, HAP48_0038460.
2. dADP <=> dATP. ATP + dADP <=> ADP + dATP (R01137, EC 2.7.4.6). Catalysed by nucleoside-diphosphate kinase: ndk.
3. New starting compound: GDP => dGDP. dGDP + Thioredoxin disulfide + H2O <=> GDP + Thioredoxin (R02019, EC 1.17.4.1). Catalysed by ribonucleoside-diphosphate reductase alpha chain: HAP48_0004525, HAP48_0011020, HAP48_0024660, HAP48_0036660, HAP48_0038465; ribonucleoside-diphosphate reductase beta chain: HAP48_0004530, HAP48_0011025, HAP48_0024665, HAP48_0038460.
4. dGDP <=> dGTP. ATP + dGDP <=> ADP + dGTP (R01857, EC 2.7.4.6). Catalysed by nucleoside-diphosphate kinase: ndk.
5. New starting compound: CDP => dCDP. dCDP + Thioredoxin disulfide + H2O <=> Thioredoxin + CDP (R02024, EC 1.17.4.1). Catalysed by ribonucleoside-diphosphate reductase alpha chain: HAP48_0004525, HAP48_0011020, HAP48_0024660, HAP48_0036660, HAP48_0038465; ribonucleoside-diphosphate reductase beta chain: HAP48_0004530, HAP48_0011025, HAP48_0024665, HAP48_0038460.
6. dCDP => dCTP. ATP + dCDP <=> ADP + dCTP (R02326, EC 2.7.4.6). Catalysed by nucleoside-diphosphate kinase: ndk.
7. New starting compound: UDP => dUDP. dUDP + Thioredoxin disulfide + H2O <=> Thioredoxin + UDP (R02018, EC 1.17.4.1). Catalysed by ribonucleoside-diphosphate reductase alpha chain: HAP48_0004525, HAP48_0011020, HAP48_0024660, HAP48_0036660, HAP48_0038465; ribonucleoside-diphosphate reductase beta chain: HAP48_0004530, HAP48_0011025, HAP48_0024665, HAP48_0038460.
8. dUDP => dUTP. ATP + dUDP <=> ADP + dUTP (R02331, EC 2.7.4.6). Catalysed by nucleoside-diphosphate kinase: ndk.

Purine degradation, xanthine => urea (module M00546, partly present)
1. Xanthine => Urate. Reaction R02103 (HAP48_0026045, HAP48_0022745, HAP48_0026040, HAP48_0026035), as in step 7 of module M00958.
2. Urate => 5-Hydroxyisourate. Urate + NADH + H+ + Oxygen <=> 5-Hydroxyisourate + NAD+ + H2O (R09514, EC 1.14.13.113). Catalysed by FAD-dependent urate hydroxylase: HAP48_0008120.
3. 5-Hydroxyisourate => 5-Hydroxy-2-oxo-4-ureido-2,5-dihydro-1H-imidazole-5-carboxylate. Reaction R06601. No gene is listed for this step.
4. 5-Hydroxy-2-oxo-4-ureido-2,5-dihydro-1H-imidazole-5-carboxylate => (S)-Allantoin. Reaction R06604. No gene is listed for this step.
5. (S)-Allantoin <=> Allantoate. (S)-Allantoin + H2O <=> Allantoate (R02425, EC 3.5.2.5). Catalysed by allantoinase: puuE (HAP48_0029240).
6. Allantoate <=> Urea. Reaction R02422. No gene is listed for this step.

Guanine ribonucleotide degradation, GMP => Urate (module M00959, partly present)
1. GMP => Guanosine. GMP + H2O <=> Guanosine + Orthophosphate (R01227, EC 3.1.3.5). Catalysed by 5'-nucleotidase: HAP48_0028980; 5'/3'-nucleotidase: surE.
2. Guanosine <=> Guanine. Guanosine + Orthophosphate <=> Guanine + alpha-D-Ribose 1-phosphate (R02147, EC 2.4.2.1). Catalysed by purine-nucleoside/S-methyl-5'-thioadenosine phosphorylase / adenosine deaminase: pgeF.
3. Guanine => Xanthine. Reaction R01676. No gene is listed for this step.
4. Xanthine => Urate. Reaction R02103 (HAP48_0026045, HAP48_0022745, HAP48_0026040, HAP48_0026035), as in step 7 of module M00958.

Further reactions
- D-Ribose 5-phosphate => 5-Phospho-alpha-D-ribose 1-diphosphate. ATP + D-Ribose 5-phosphate <=> AMP + 5-Phospho-alpha-D-ribose 1-diphosphate (R01049, EC 2.7.6.1). Catalysed by ribose-phosphate pyrophosphokinase: HAP48_0001750, HAP48_0022485.
- 1-(5'-Phosphoribosyl)-5-amino-4-imidazolecarboxamide <=> 5-Amino-4-imidazolecarboxyamide. 1-(5'-Phosphoribosyl)-5-amino-4-imidazolecarboxamide + Diphosphate <=> 5-Amino-4-imidazolecarboxyamide + 5-Phospho-alpha-D-ribose 1-diphosphate (R04378, EC 2.4.2.7). Catalysed by adenine phosphoribosyltransferase: HAP48_0006790.
- AMP => Adenine. AMP + H2O <=> Adenine + D-Ribose 5-phosphate (R00182, EC 3.2.2.4). Catalysed by AMP nucleosidase: HAP48_0045765.
- dAMP <=> dADP. ATP + dAMP <=> ADP + dADP (R01547, EC 2.7.4.3). Catalysed by adenylate kinase: HAP48_0043830, HAP48_0048510.
- dAMP <=> Deoxyadenosine. dAMP + H2O <=> Deoxyadenosine + Orthophosphate (R02088, EC 3.1.3.5, 3.1.3.89). Catalysed by 5'-nucleotidase: HAP48_0028980; 5'/3'-nucleotidase: surE; 5'-nucleotidase: HAP48_0003335.
- AMP <=> Adenine. AMP + Diphosphate <=> Adenine + 5-Phospho-alpha-D-ribose 1-diphosphate (R00190, EC 2.4.2.7). Catalysed by adenine phosphoribosyltransferase: HAP48_0006790.
- Adenosine <=> Adenine. Adenosine + Orthophosphate <=> Adenine + alpha-D-Ribose 1-phosphate (R01561, EC 2.4.2.1). Catalysed by purine-nucleoside/S-methyl-5'-thioadenosine phosphorylase / adenosine deaminase: pgeF.
- Xanthine => Xanthosine 5'-phosphate. Xanthosine 5'-phosphate + Diphosphate <=> Xanthine + 5-Phospho-alpha-D-ribose 1-diphosphate (R02142, EC 2.4.2.22). Catalysed by xanthine phosphoribosyltransferase: gpt (HAP48_0045625).
- Xanthosine 5'-phosphate => Xanthosine. Xanthosine 5'-phosphate + H2O <=> Xanthosine + Orthophosphate (R02719, EC 3.1.3.5). Catalysed by 5'-nucleotidase: HAP48_0028980; 5'/3'-nucleotidase: surE.
- (S)-Allantoin <=> (R)(-)-Allantoin (R03925, EC 5.1.99.3). Catalysed by allantoin racemase: HAP48_0018245.
- Allantoate => (S)-Ureidoglycine. Allantoate + H2O <=> (S)-Ureidoglycine + Ammonia + CO2 (R02423, EC 3.5.3.9). Catalysed by allantoate deiminase: HAP48_0029270.
- Urea => HCO3- + Ammonia. Urea + 2 H2O <=> HCO3- + 2 Ammonia (R13420, EC 3.5.1.5). Catalysed by urease subunit alpha: ureC (HAP48_0019875); urease subunit beta: HAP48_0019865; urease subunit gamma: HAP48_0019860.
- ATP => AMP. ATP + H2O <=> AMP + Diphosphate (R00087, EC 3.6.1.9). Catalysed by nucleoside triphosphate diphosphatase: mazG (HAP48_0037720).
- ATP => 3',5'-Cyclic AMP. ATP <=> 3',5'-Cyclic AMP + Diphosphate (R00089, EC 4.6.1.1). Catalysed by adenylate cyclase: HAP48_0002365, HAP48_0009375, HAP48_0013425, HAP48_0017120, HAP48_0018605, HAP48_0025535, HAP48_0028925, HAP48_0041505, HAP48_0044495, HAP48_0045850, HAP48_0046075.
- 3',5'-Cyclic AMP => AMP. 3',5'-Cyclic AMP + H2O <=> AMP (R00191, EC 3.1.4.53). Catalysed by 3',5'-cyclic-AMP phosphodiesterase: HAP48_0047440, HAP48_0047845.
- Guanine => GMP. GMP + Diphosphate <=> Guanine + 5-Phospho-alpha-D-ribose 1-diphosphate (R01229, EC 2.4.2.22). Catalysed by xanthine phosphoribosyltransferase: gpt.
- dGTP => dGMP. dGTP + H2O <=> dGMP + Diphosphate (R01855, EC 3.6.1.-). Catalysed by XTP/dITP diphosphohydrolase: rdgB (HAP48_0015610).
- dGMP <=> Deoxyguanosine. dGMP + H2O <=> Deoxyguanosine + Orthophosphate (R01968, EC 3.1.3.5, 3.1.3.89). Catalysed by 5'-nucleotidase: HAP48_0028980; 5'/3'-nucleotidase: surE; 5'-nucleotidase: HAP48_0003335.
- dGMP <=> dGDP. ATP + dGMP <=> ADP + dGDP (R02090, EC 2.7.4.8). Catalysed by guanylate kinase: gmk.
- N6-Succino-2-amino-2'-deoxyadenylate => dZMP. N6-Succino-2-amino-2'-deoxyadenylate <=> dZMP + Fumarate (R12851, EC 4.3.2.2). Catalysed by adenylosuccinate lyase: purB.
- dZMP => dZDP. dZMP + ATP <=> dZDP + ADP (R12852, EC 2.7.4.8). Catalysed by guanylate kinase: gmk.
- dZDP => dZTP. dZDP + ATP <=> dZTP + ADP (R12853, EC 2.7.4.6). Catalysed by nucleoside-diphosphate kinase: ndk.
- dGTP => Deoxyguanosine. dGTP + H2O <=> Deoxyguanosine + Triphosphate (R01856, EC 3.1.5.1). Catalysed by dGTPase: HAP48_0039155.
- GTP => GMP. GTP + H2O <=> GMP + Diphosphate (R00426, EC 3.6.1.9). Catalysed by nucleoside triphosphate diphosphatase: mazG.
- GTP => Guanosine 3'-diphosphate 5'-triphosphate. ATP + GTP <=> AMP + Guanosine 3'-diphosphate 5'-triphosphate (R00429, EC 2.7.6.5). Catalysed by GTP diphosphokinase / guanosine-3',5'-bis(diphosphate) 3'-diphosphatase: HAP48_0041585.
- Guanosine 3'-diphosphate 5'-triphosphate <=> Guanosine 3',5'-bis(diphosphate). Guanosine 3'-diphosphate 5'-triphosphate + H2O <=> Guanosine 3',5'-bis(diphosphate) + Orthophosphate (R03409, EC 3.6.1.11, 3.6.1.40). Catalysed by exopolyphosphatase / guanosine-5'-triphosphate,3'-diphosphate pyrophosphatase: HAP48_0035295, ppx (HAP48_0036115).
- Guanosine 3',5'-bis(diphosphate) <=> GDP. Guanosine 3',5'-bis(diphosphate) + H2O <=> GDP + Diphosphate (R00336, EC 3.1.7.2). Catalysed by GTP diphosphokinase / guanosine-3',5'-bis(diphosphate) 3'-diphosphatase: HAP48_0041585.
- GTP => 3',5'-Cyclic GMP. GTP <=> 3',5'-Cyclic GMP + Diphosphate (R00434, EC 4.6.1.1). Catalysed by adenylate cyclase: HAP48_0002365, HAP48_0009375, HAP48_0013425, HAP48_0017120, HAP48_0018605, HAP48_0025535, HAP48_0028925, HAP48_0041505, HAP48_0044495, HAP48_0045850, HAP48_0046075.
- IDP <=> ITP. ATP + IDP <=> ADP + ITP (R00722, EC 2.7.4.6). Catalysed by nucleoside-diphosphate kinase: ndk.
- ITP => IMP. ITP + H2O <=> IMP + Diphosphate (R00720, EC 3.6.1.66). Catalysed by XTP/dITP diphosphohydrolase: rdgB; nucleoside triphosphate diphosphatase: mazG.
- alpha-D-Ribose 1-phosphate <=> D-Ribose 5-phosphate (R01057, EC 5.4.2.2). Catalysed by phosphoglucomutase: pgm (HAP48_0025395); phosphomannomutase / phosphoglucomutase: HAP48_0012820.
- XTP => Xanthosine 5'-phosphate. XTP + H2O <=> Xanthosine 5'-phosphate + Diphosphate (R02720, EC 3.6.1.66). Catalysed by XTP/dITP diphosphohydrolase: rdgB.
- dIDP <=> dITP. ATP + dIDP <=> ADP + dITP (R03530, EC 2.7.4.6). Catalysed by nucleoside-diphosphate kinase: ndk.
- dITP => 2'-Deoxyinosine 5'-phosphate. dITP + H2O <=> 2'-Deoxyinosine 5'-phosphate + Diphosphate (R03531, EC 3.6.1.66). Catalysed by XTP/dITP diphosphohydrolase: rdgB.
- 2',3'-Cyclic AMP => 3'-AMP. 2',3'-Cyclic AMP + H2O <=> 3'-AMP (R03537, EC 3.1.4.16). Catalysed by 2',3'-cyclic-nucleotide 2'-phosphodiesterase: HAP48_0020720.
- 3'-AMP => Adenosine. 3'-AMP + H2O <=> Adenosine + Orthophosphate (R01562, EC 3.1.3.6). Catalysed by 5'/3'-nucleotidase: surE.
- 2',3'-Cyclic GMP => Guanosine 3'-phosphate. 2',3'-Cyclic GMP + H2O <=> Guanosine 3'-phosphate (R05135, EC 3.1.4.16). Catalysed by 2',3'-cyclic-nucleotide 2'-phosphodiesterase: HAP48_0020720.
- Guanosine 3'-phosphate => Guanosine. Guanosine 3'-phosphate + H2O <=> Guanosine + Orthophosphate (R02148, EC 3.1.3.6). Catalysed by 5'/3'-nucleotidase: surE.
- Sulfate => Adenylyl sulfate. ATP + Sulfate <=> Diphosphate + Adenylyl sulfate (R00529, EC 2.7.7.4). Catalysed by bifunctional enzyme CysN/CysC: cysC (HAP48_0020060); sulfate adenylyltransferase subunit 2: cysD (HAP48_0005625), HAP48_0020065.
- Adenylyl sulfate => 3'-Phosphoadenylyl sulfate. ATP + Adenylyl sulfate <=> ADP + 3'-Phosphoadenylyl sulfate (R00509, EC 2.7.1.25). Catalysed by bifunctional enzyme CysN/CysC: cysC.

Compounds on the reference map, across all species
ATP; ADP; CO2; Ammonia; AMP; GDP; Glycine; DNA; GTP; RNA; Glyoxylate; 3'-Phosphoadenylyl sulfate; Adenosine 3',5'-bisphosphate; Sulfate; L-Glutamine; ITP; Urea; IDP; D-Ribose 5-phosphate; 5-Phospho-alpha-D-ribose 1-diphosphate; IMP; dATP; GMP; Adenine; Carbamoyl phosphate; dADP; Oxalate; Adenosine; Adenylyl sulfate; Guanine; Hypoxanthine; dGTP; HCO3-; Inosine; ADP-ribose; Deoxyguanosine; dAMP; dGDP; dGMP; Urate; Xanthine; Guanosine; Allantoate; Deoxyadenosine; 3',5'-Cyclic AMP; (S)-Ureidoglycolate; alpha-D-Ribose 1-phosphate; Xanthosine 5'-phosphate; XTP; Oxalureate; 3',5'-Cyclic GMP; Guanosine 3',5'-bis(diphosphate); P1,P4-Bis(5'-adenosyl)tetraphosphate; P1,P4-Bis(5'-guanosyl) tetraphosphate; dIDP; dITP; 3'-AMP; Oxamate; Xanthosine; (S)-Ureidoglycine; (R)(-)-Allantoin; (S)-Allantoin; 2',3'-Cyclic AMP; N-Formiminoglycine; 5-Phosphoribosylamine; Aminoimidazole ribotide; Adenosine tetraphosphate; Inosine 5'-tetraphosphate; N6-(1,2-Dicarboxyethyl)-AMP; 5'-Phosphoribosylglycinamide; 5-Amino-4-imidazolecarboxyamide; 5'-Phosphoribosyl-N-formylglycinamide; P1,P4-Bis(5'-xanthosyl) tetraphosphate; Guanosine 3'-diphosphate 5'-triphosphate; 2-(Formamido)-N1-(5'-phosphoribosyl)acetamidine; 1-(5'-Phosphoribosyl)-5-amino-4-imidazolecarboxamide; 1-(5'-Phosphoribosyl)-5-formamido-4-imidazolecarboxamide; 1-(5-Phospho-D-ribosyl)-5-amino-4-imidazolecarboxylate; 1-(5'-Phosphoribosyl)-5-amino-4-(N-succinocarboxamide)-imidazole; 5-Aminoimidazole; Deoxyinosine; Urate-3-ribonucleoside; 5-Ureido-4-imidazole carboxylate; 5-Amino-4-imidazole carboxylate; Acetyl adenylate; Guanosine 3'-phosphate; 2',3'-Cyclic GMP; Imidazolone; 2'-Deoxyinosine 5'-phosphate; P1,P3-Bis(5'-adenosyl) triphosphate; 5'-Benzoylphosphoadenosine; 5'-Butyrylphosphoinosine; 5-Hydroxyisourate; 5-Hydroxy-2-oxo-4-ureido-2,5-dihydro-1H-imidazole-5-carboxylate; 5-Carboxyamino-1-(5-phospho-D-ribosyl)imidazole; N6-Succino-2-amino-2'-deoxyadenylate; dZMP; dZDP; dZTP; 8-Hydroxyadenine; 2,8-Dihydroxyadenine

Modules complete in this genome
- De novo purine biosynthesis, PRPP + glutamine => IMP (M00048)
- Adenine ribonucleotide biosynthesis, IMP => ADP,ATP (M00049)
- Guanine ribonucleotide biosynthesis, IMP => GDP,GTP (M00050)
- Deoxyribonucleotide biosynthesis, ADP/GDP/CDP/UDP => dATP/dGTP/dCTP/dUTP (M00053)
- PRPP biosynthesis, ribose-5P => PRPP (M00005)
- Adenine ribonucleotide degradation, AMP => Urate (M00958)

Related pathways
- Pentose phosphate pathway; Arginine biosynthesis; Alanine, aspartate and glutamate metabolism; Glycine, serine and threonine metabolism; Histidine metabolism; Glyoxylate and dicarboxylate metabolism; Thiamine metabolism; Riboflavin metabolism; Folate biosynthesis
